Glycerophospholipid metabolism in Motilimonas pumila

Class: Membrane lipid metabolism. Proteins placed by automatic annotation (unreviewed entries).

Member: glycerol-3-phosphate dehydrogenase [NAD(P)(+)] (EC 1.1.1.94); glycerol-3-phosphate dehydrogenase (NAD(+)) (EC 1.1.1.8). Genes: gpsA (D1Z90_02325, A0A418YKS2)
  sn-glycerol 3-phosphate + NAD(+) = dihydroxyacetone phosphate + NADH + H(+) [RHEA:11092]
  sn-glycerol 3-phosphate + NADP(+) = dihydroxyacetone phosphate + NADPH + H(+) [RHEA:11096]
